# Amino sugar and nucleotide sugar metabolism - Flavobacterium anhuiense
KEGG pathway fjg00520
Organism: Flavobacterium anhuiense (Prokaryotes > Bacteria > Bacteroidota > Flavobacterium)
Derived from the reference map by orthology, which does not show that the pathway is active here.
Class: Metabolism > Glycan biosynthesis and metabolism

## GDP-Man biosynthesis, Fru-6P => GDP-Man (module M01000, complete in this genome)
1. D-Fructose 6-phosphate <=> D-Mannose 6-phosphate. D-Mannose 6-phosphate <=> D-Fructose 6-phosphate (R00772, EC 5.3.1.8). Catalysed by mannose-6-phosphate isomerase: yvyI (BB050_02247).
2. D-Mannose 6-phosphate <=> D-Mannose 1-phosphate (R01818, EC 5.4.2.8). Catalysed by phosphomannomutase: algC (BB050_03085).
3. D-Mannose 1-phosphate <=> GDP-mannose. GTP + D-Mannose 1-phosphate <=> Diphosphate + GDP-mannose (R00885, EC 2.7.7.13). Catalysed by mannose-1-phosphate guanylyltransferase: algA (BB050_02162).

## UDP-Gal biosynthesis, Gal => UDP-Gal (module M00554, complete in this genome)
1. alpha-D-Galactose => alpha-D-Galactose 1-phosphate. ATP + alpha-D-Galactose <=> ADP + alpha-D-Galactose 1-phosphate (R01092, EC 2.7.1.6). Catalysed by galactokinase: galK_1 (BB050_00258), galK_2 (BB050_01489).
2. alpha-D-Galactose 1-phosphate <=> UDP-alpha-D-galactose. UDP-glucose + alpha-D-Galactose 1-phosphate <=> D-Glucose 1-phosphate + UDP-alpha-D-galactose (R00955, EC 2.7.7.12). Catalysed by UDPglucose--hexose-1-phosphate uridylyltransferase: galT (BB050_01490).

## UDP-Galf biosynthesis, UDP-Glc => UDP-Galf (module M01004, complete in this genome)
1. UDP-glucose <=> UDP-alpha-D-galactose (R00291, EC 5.1.3.2). Catalysed by UDP-glucose 4-epimerase: galE_1 (BB050_00879).
2. UDP-alpha-D-galactose <=> UDP-alpha-D-galactofuranose (R00505, EC 5.4.99.9). Catalysed by UDP-galactopyranose mutase: rfbD (BB050_03962).

## UDP-MurNAc biosynthesis, Fru-6P => UDP-MurNAc (module M00995, partly present)
1. D-Fructose 6-phosphate => D-Glucosamine 6-phosphate. L-Glutamine + D-Fructose 6-phosphate <=> L-Glutamate + D-Glucosamine 6-phosphate (R00768, EC 2.6.1.16). Catalysed by glutamine---fructose-6-phosphate transaminase (isomerizing): glmS (BB050_01757).
2. D-Glucosamine 6-phosphate <=> alpha-D-Glucosamine 1-phosphate. Reaction R02060. No gene is listed for this step.
3. alpha-D-Glucosamine 1-phosphate => N-Acetyl-alpha-D-glucosamine 1-phosphate. Reaction R05332. No gene is listed for this step.
4. N-Acetyl-alpha-D-glucosamine 1-phosphate => UDP-N-acetyl-alpha-D-glucosamine. Reaction R00416. No gene is listed for this step.
5. UDP-N-acetyl-alpha-D-glucosamine => UDP-N-acetyl-3-(1-carboxyvinyl)-D-glucosamine. Phosphoenolpyruvate + UDP-N-acetyl-alpha-D-glucosamine <=> UDP-N-acetyl-3-(1-carboxyvinyl)-D-glucosamine + Orthophosphate (R00660, EC 2.5.1.7). Catalysed by UDP-N-acetylglucosamine 1-carboxyvinyltransferase: murA (BB050_02373).
6. UDP-N-acetyl-3-(1-carboxyvinyl)-D-glucosamine => UDP-N-acetylmuramate. UDP-N-acetylmuramate + NAD+ <=> UDP-N-acetyl-3-(1-carboxyvinyl)-D-glucosamine + NADH + H+ (R03191, EC 1.3.1.98). Catalysed by UDP-N-acetylmuramate dehydrogenase: murB (BB050_02301). Alternatively: UDP-N-acetylmuramate + NADP+ <=> UDP-N-acetyl-3-(1-carboxyvinyl)-D-glucosamine + NADPH + H+ (R03192, EC 1.3.1.98). Catalysed by UDP-N-acetylmuramate dehydrogenase: murB.

## Further reactions
- 1,6-Anhydro-N-acetyl-beta-muramate => N-Acetylmuramic acid 6-phosphate. ATP + 1,6-Anhydro-N-acetyl-beta-muramate + H2O <=> ADP + N-Acetylmuramic acid 6-phosphate (R12755, EC 2.7.1.170). Catalysed by anhydro-N-acetylmuramic acid kinase: anmK (BB050_00520).
- alpha-D-Glucose 6-phosphate <=> D-Glucose 1-phosphate. D-Glucose 1-phosphate <=> alpha-D-Glucose 6-phosphate (R00959, EC 5.4.2.2). Catalysed by phosphoglucomutase: pgcA (BB050_02392).
- UDP-glucose => UDP-glucuronate. UDP-glucose + H2O + 2 NAD+ <=> UDP-glucuronate + 2 NADH + 2 H+ (R00286, EC 1.1.1.22). Catalysed by UDPglucose 6-dehydrogenase: tuaD (BB050_02159).
- D-Glucosamine 6-phosphate => D-Fructose 6-phosphate. D-Glucosamine 6-phosphate + H2O <=> D-Fructose 6-phosphate + Ammonia (R00765, EC 3.5.99.6). Catalysed by glucosamine-6-phosphate deaminase: nagB_1 (BB050_00255), nagB_2 (BB050_03031), nagB_3 (BB050_03360).
- UDP-N-acetyl-alpha-D-glucosamine <=> UDP-N-acetyl-D-galactosamine (R00418, EC 5.1.3.7). Catalysed by UDP-N-acetylglucosamine/UDP-N-acetyl-alpha-D-glucosaminouronate 4-epimerase: galE_2 (BB050_02158).
- Chitin => N-Acetyl-D-glucosamine. Chitin + H2O <=> N-Acetyl-D-glucosamine + Chitin (R01206, EC 3.2.1.14). Catalysed by chitinase: chiA1_1 (BB050_02844), chiA1_2 (BB050_03034).
- N-Acetyl-D-glucosamine <=> N-Acetyl-D-mannosamine (R01207, EC 5.1.3.8). Catalysed by N-acylglucosamine 2-epimerase: BB050_03927.
- N-Acetyl-D-glucosamine 6-phosphate => D-Glucosamine 6-phosphate. N-Acetyl-D-glucosamine 6-phosphate + H2O <=> D-Glucosamine 6-phosphate + Acetate (R02059, EC 3.5.1.25). Catalysed by N-acetylglucosamine-6-phosphate deacetylase: nagA (BB050_02754).
- Chitin => Chitobiose. Chitin + H2O <=> Chitobiose + Chitin (R02334, EC 3.2.1.14). Catalysed by chitinase: chiA1_1, chiA1_2.
- Chitobiose => N-Acetyl-D-glucosamine. Chitobiose + H2O <=> 2 N-Acetyl-D-glucosamine (R00022, EC 3.2.1.52). Catalysed by beta-N-acetylhexosaminidase: ybbD_1 (BB050_00525); hexosaminidase: exo_I_1 (BB050_02777), exo_I_2 (BB050_03032), exo_I_3 (BB050_03369), exo_I_4 (BB050_03920).
- N-Acetylmuramic acid 6-phosphate <=> N-Acetyl-D-glucosamine 6-phosphate. (R)-Lactate + N-Acetyl-D-glucosamine 6-phosphate <=> N-Acetylmuramic acid 6-phosphate + H2O (R08555, EC 4.2.1.126). Catalysed by N-acetylmuramic acid 6-phosphate etherase: murQ_1 (BB050_00162), murQ_2 (BB050_02768).
- alpha-D-Glucose 6-phosphate <=> beta-D-Fructose 6-phosphate (R02740, EC 5.3.1.9). Catalysed by glucose-6-phosphate isomerase: pgi (BB050_01826).
- alpha-D-Glucose 6-phosphate <=> D-Fructose 6-phosphate (R13199, EC 5.3.1.9). Catalysed by glucose-6-phosphate isomerase: pgi.
- D-Glucose 1-phosphate <=> ADP-glucose. ATP + D-Glucose 1-phosphate <=> Diphosphate + ADP-glucose (R00948, EC 2.7.7.27). Catalysed by glucose-1-phosphate adenylyltransferase: glgC_2 (BB050_03638).
- D-Glucose 1-phosphate => dTDP-glucose. dTTP + D-Glucose 1-phosphate <=> Diphosphate + dTDP-glucose (R02328, EC 2.7.7.24). Catalysed by glucose-1-phosphate thymidylyltransferase: glgC_1 (BB050_00257), glmU_1 (BB050_01545), rmlA1 (BB050_02188).
- 1,4-beta-D-Xylan => D-Xylose. D-Xylose + 1,4-beta-D-Xylan <=> 1,4-beta-D-Xylan + H2O (R01433, EC 3.2.1.37). Catalysed by xylan 1,4-beta-xylosidase: xynB_1 (BB050_01794), xynB_2 (BB050_03115), xsa_4 (BB050_04137).
- UDP-L-arabinose <=> UDP-L-arabinofuranose (R09009, EC 5.4.99.9). Catalysed by UDP-galactopyranose mutase: rfbD.
- Arabinan => L-Arabinose. Arabinan + H2O <=> Arabinan + L-Arabinose (R01762, EC 3.2.1.55). Catalysed by alpha-L-arabinofuranosidase: abf2 (BB050_01485), BB050_03435; arabinoxylan arabinofuranohydrolase: xynD_1 (BB050_03121).
- D-Fructose => D-Fructose 6-phosphate. ATP + D-Fructose <=> ADP + D-Fructose 6-phosphate (R00760, EC 2.7.1.4). Catalysed by fructokinase: iolC (BB050_03562).

## Modules complete in this genome
- UDP-Gal biosynthesis, Gal => UDP-Gal (M00554)
- UDP-Galf biosynthesis, UDP-Glc => UDP-Galf (M01004)
- GDP-Man biosynthesis, Fru-6P => GDP-Man (M01000)
